FMN biosynthesis in Phytophthora fragariae

Class: Cofactor biosynthesis. Proteins placed by automatic annotation (unreviewed entries).

Other members. Genes: PF005_g4772 (A0A6A4AAK2)
